Protein ubiquitination in Hydra vulgaris

Class: Protein modification. Proteins placed by automatic annotation (unreviewed entries).

Other members. Genes: VPRBP (T2M2S2), FBXL5 (T2M331), PRPF19 (T2M3D3), FBXO9 (T2M3I1), HECTD1 (T2M3J1), HECW2 (T2M3X4), RNF146 (T2M4V6), WWP1 (T2M5N9), SMURF2 (T2M5Q8), RNF41 (T2M5Z9), UHRF1 (T2M6C9), UBAC1 (T2M6E6), RBCK1 (T2M6K2), RNF2 (T2M6R7), RNF185 (T2M753), NEDD4L (T2M775), CRBN (T2M7F2), SIAH1 (T2MA38), MIB1 (T2MA48), UBR1 (T2MA56), UBR3 (T2MAF4), UBR2 (T2MAJ3), SYVN1 (T2MAN3), CBLL1 (T2MAY6), RNF20 (T2MB97), TRIP12 (T2MCS9), UBE4A (T2MDU4), SKP1 (T2MEW4), CBL (T2MG42), UBA1 (T2MG44), LTN1 (T2MHG4), UBE4B (T2MIB0), PARK2 (T2MIZ5), UBA6 (T2MK75)
